# Protein biosynthesis > organelle machinery > plastidial ribosome

Organism: Avicennia marina
Source: MapMan bin assignment (PLAZA 5.0)

Protein biosynthesis > organelle machinery > plastidial ribosome > large ribosomal subunit proteome (28):
- MSTRG.14726
- MSTRG.15517
- MSTRG.3774
- MSTRG.18705
- MSTRG.10713
- MSTRG.3162
- MSTRG.843
- MSTRG.28074
- MSTRG.9197
- MSTRG.2034
- MSTRG.12720
- MSTRG.23886
- MSTRG.14262
- MSTRG.20857
- MSTRG.17292
- MSTRG.4991
- MSTRG.1264
- MSTRG.14251
- MSTRG.20562
- MSTRG.12948
- MSTRG.17009
- MSTRG.706
- MSTRG.17420
- MSTRG.17870
- MSTRG.6293
- MSTRG.1523
- MSTRG.15716
- MSTRG.3073

Protein biosynthesis > organelle machinery > plastidial ribosome > small ribosomal subunit proteome (19):
MSTRG.4586, MSTRG.10175, MSTRG.11053, MSTRG.24833, MSTRG.1309, MSTRG.14949, MSTRG.14706, MSTRG.15567, MSTRG.22048, MSTRG.26838, MSTRG.16882, MSTRG.3260, MSTRG.14478, MSTRG.17058, MSTRG.12894, MSTRG.20609, MSTRG.823, MSTRG.25408, MSTRG.216

Protein biosynthesis > organelle machinery > plastidial ribosome > plastidial ribosome-associated proteins (7):
MSTRG.11072, MSTRG.15501, MSTRG.17442, MSTRG.18215, MSTRG.20023, MSTRG.22678, MSTRG.26978

Identifier: 17.7.2
Parent bin: Protein biosynthesis > organelle machinery
Child terms with annotated genes: Protein biosynthesis > organelle machinery > plastidial ribosome > large ribosomal subunit proteome (28); Protein biosynthesis > organelle machinery > plastidial ribosome > small ribosomal subunit proteome (19); Protein biosynthesis > organelle machinery > plastidial ribosome > plastidial ribosome-associated proteins (7)
